chlorophyllide a biosynthesis

Organism: Sorghum bicolor
Source: SorghumCyc 1.0.1 (computationally predicted pathway/genome database)

Identifier: CHLOROPHYLL-SYN
Pathway class: Chlorophyll Biosynthesis
Linked pathways: uroporphyrinogen-III -> tetrapyrrole biosynthesis I; chlorophyllide a -> chlorophyll a biosynthesis I -> chlorophyll a biosynthesis II -> chlorophyll cycle; phytyl-PP -> phytyl-PP biosynthesis
Expected taxonomic range: Viridiplantae
Evidence: computational

Reactions in order:
1. uroporphyrinogen-III => 4 CO2 + coproporphyrinogen III (EC 4.1.1.37; UROGENDECARBOX-RXN)
   enzyme: multidomain cystatin, putative, expressed, encoded by Sb03g010730.1 (SB03G010730.1), Sb03g028330.1 (SB03G028330.1), Sb03g037370.1 (SB03G037370.1), Sb03g037370.2 (SB03G037370.2), Sb03g042170.1 (SB03G042170.1), Sb01g043320.1 (SB01G043320.1), Sb01g015950.1 (SB01G015950.1), Sb1560s002010.1 (SB1560S002010.1), Sb09g024230.1 (SB09G024230.1), Sb09g024240.1 (SB09G024240.1), Sb09g024410.1 (SB09G024410.1), Sb01g031440.1 (SB01G031440.1), Sb01g031450.1 (SB01G031450.1), Sb01g031460.1 (SB01G031460.1), Sb01g031470.1 (SB01G031470.1), Sb01g036030.1 (SB01G036030.1)
2. coproporphyrinogen III + O2 + 2 H+ => protoporphyrinogen IX + 2 CO2 + 2 H2O (EC 1.3.3.3; RXN0-1461)
   enzyme: coproporphyrinogen oxidase, encoded by Sb06g020610.1 (SB06G020610.1)
   enzyme: coproporphyrinogen III oxidase, chloroplast precursor, putative, expressed, encoded by Sb07g006160.1 (SB07G006160.1), Sb06g028140.1 (SB06G028140.1)
   enzyme: oxygen-independent coproporphyrinogen III oxidase-like protein sll1917, putative, expressed, encoded by Sb01g049090.1 (SB01G049090.1)
3. protoporphyrinogen IX + 1.5 O2 => protoporphyrin IX + 3 H2O (EC 1.3.3.4; PROTOPORGENOXI-RXN)
   enzyme: unnamed (annotated "THISYN-PWY"), encoded by Sb03g011670.1 (SB03G011670.1), Sb06g020950.1 (SB06G020950.1)
   enzyme: protoporphyrinogen oxidase, encoded by Sb07g005780.1 (SB07G005780.1), Sb07g003130.1 (SB07G003130.1), Sb06g032460.1 (SB06G032460.1), Sb06g032450.1 (SB06G032450.1), Sb06g028970.1 (SB06G028970.1), Sb06g025190.1 (SB06G025190.1), Sb04g027490.1 (SB04G027490.1), Sb03g032650.1 (SB03G032650.1), Sb01g044230.2 (SB01G044230.2), Sb01g044230.1 (SB01G044230.1), Sb01g030750.1 (SB01G030750.1)
4. ATP + protoporphyrin IX + Mg2+ + H2O => Mg-protoporphyrin + phosphate + ADP + 2 H+ (EC 6.6.1.1; RXN1F-20)
   enzyme: OsFtsH5 - Oryza sativa FtsH protease, homologue of AtFtsH4, expressed, encoded by Sb03g025820.1 (SB03G025820.1), Sb03g028120.1 (SB03G028120.1), Sb10g008130.1 (SB10G008130.1), Sb10g026830.1 (SB10G026830.1), Sb10g026830.2 (SB10G026830.2), Sb10g030720.1 (SB10G030720.1), Sb10g030720.2 (SB10G030720.2), Sb09g030660.1 (SB09G030660.1), Sb04g033360.1 (SB04G033360.1)
   enzyme: katanin p60 ATPase-containing subunit A-like 1, putative, expressed, encoded by Sb03g027270.1 (SB03G027270.1), Sb03g028368.1 (SB03G028368.1), Sb03g030830.1 (SB03G030830.1), Sb03g031360.1 (SB03G031360.1), Sb03g035010.1 (SB03G035010.1), Sb02g042560.1 (SB02G042560.1), Sb10g001950.1 (SB10G001950.1), Sb10g007950.1 (SB10G007950.1), Sb10g009910.1 (SB10G009910.1), Sb10g030060.1 (SB10G030060.1), Sb10g030060.2 (SB10G030060.2), Sb09g029900.1 (SB09G029900.1), Sb08g012570.1 (SB08G012570.1), Sb08g017570.1 (SB08G017570.1), Sb08g017577.1 (SB08G017577.1), Sb05g026170.1 (SB05G026170.1), Sb01g035620.1 (SB01G035620.1), Sb04g027890.1 (SB04G027890.1), Sb03g001130.1 (SB03G001130.1)
   enzyme: 26S protease regulatory subunit 7, putative, expressed, encoded by Sb03g030500.1 (SB03G030500.1), Sb01g043050.1 (SB01G043050.1), Sb01g043050.2 (SB01G043050.2), Sb02g043840.1 (SB02G043840.1), Sb01g013750.1 (SB01G013750.1), Sb10g005010.1 (SB10G005010.1), Sb10g023320.1 (SB10G023320.1), Sb10g023770.1 (SB10G023770.1), Sb04g006830.1 (SB04G006830.1), Sb04g007170.1 (SB04G007170.1), Sb04g035230.1 (SB04G035230.1), Sb04g036320.1 (SB04G036320.1), Sb04g036320.2 (SB04G036320.2)
   enzyme: magnesium-chelatase subunit H, putative, encoded by Sb03g037790.1 (SB03G037790.1), Sb02g003720.1 (SB02G003720.1), Sb02g009120.1 (SB02G009120.1), Sb02g009120.2 (SB02G009120.2), Sb02g009130.1 (SB02G009130.1), Sb02g009140.1 (SB02G009140.1), Sb02g009150.1 (SB02G009150.1), Sb01g005650.1 (SB01G005650.1), Sb01g005670.1 (SB01G005670.1), Sb01g005680.1 (SB01G005680.1), Sb09g026670.1 (SB09G026670.1), Sb09g026680.1 (SB09G026680.1), Sb01g031520.1 (SB01G031520.1), Sb01g031520.2 (SB01G031520.2), Sb06g032700.1 (SB06G032700.1), Sb06g032700.2 (SB06G032700.2), Sb06g032740.1 (SB06G032740.1), Sb04g007320.1 (SB04G007320.1), Sb04g007320.2 (SB04G007320.2), Sb01g036780.1 (SB01G036780.1)
   enzyme: magnesium-chelatase subunit chlD, chloroplast precursor, putative, expressed, encoded by Sb01g003860.1 (SB01G003860.1)
   enzyme: cell division control protein 48 homolog B, putative, expressed, encoded by Sb01g046840.1 (SB01G046840.1), Sb01g047410.1 (SB01G047410.1), Sb01g047440.1 (SB01G047440.1), Sb01g020910.1 (SB01G020910.1), Sb10g000870.1 (SB10G000870.1), Sb07g020190.1 (SB07G020190.1), Sb06g021560.1 (SB06G021560.1)
   enzyme: CHLOROPHYLL-SYN, encoded by Sb10g007540.1 (SB10G007540.1), Sb08g004300.1 (SB08G004300.1), Sb04g030490.1 (SB04G030490.1), Sb04g030980.1 (SB04G030980.1)
5. Mg-protoporphyrin + S-adenosyl-L-methionine => S-adenosyl-L-homocysteine + Mg-protoporphyrin monomethyl ester (EC 2.1.1.11; RXN-MG-PROTOPORPHYRIN-METHYLESTER-SYN)
   enzyme: magnesium-protoporphyrin O-methyltransferase, putative, expressed, encoded by Sb10g002100.1 (SB10G002100.1)
   enzyme: CHLOROPHYLL-SYN, encoded by Sb04g000350.1 (SB04G000350.1)
6. Mg-protoporphyrin monomethyl ester + NADPH + H+ + O2 => 131-hydroxy-magnesium-protoporphyrin IX 13-monomethyl ester + NADP+ + H2O (EC 1.14.13.81; RXN-5282)
   no enzyme is linked to this step in the database
7. 131-hydroxy-magnesium-protoporphyrin IX 13-monomethyl ester + NADPH + H+ + O2 => 131-oxo-magnesium-protoporphyrin IX 13-monomethyl ester + NADP+ + 2 H2O (EC 1.14.13.81; RXN-5283)
   no enzyme is linked to this step in the database
8. 131-oxo-magnesium-protoporphyrin IX 13-monomethyl ester + NADPH + H+ + O2 => divinyl protochlorophyllide a + NADP+ + 2 H2O (EC 1.14.13.81; RXN-5284)
   no enzyme is linked to this step in the database
9. divinyl protochlorophyllide a + NADPH + H+ + H+ => monovinyl protochlorophyllide a + NADP+ (EC 1.3.1.75; RXN1F-72)
   no enzyme is linked to this step in the database
10. monovinyl protochlorophyllide a + NADPH => NADP+ + chlorophyllide a (EC 1.3.1.33; RXN1F-10)
   no enzyme is linked to this step in the database

Genes (108): Sb03g010730.1, Sb03g028330.1, Sb03g037370.1, Sb03g037370.2, Sb03g042170.1, Sb01g043320.1, Sb01g015950.1, Sb1560s002010.1, Sb09g024230.1, Sb09g024240.1, Sb09g024410.1, Sb01g031440.1, Sb01g031450.1, Sb01g031460.1, Sb01g031470.1, Sb01g036030.1, Sb06g020610.1, Sb07g006160.1, Sb06g028140.1, Sb01g049090.1, Sb03g011670.1, Sb07g005780.1, Sb07g003130.1, Sb06g032460.1, Sb06g032450.1, Sb06g028970.1, Sb06g025190.1, Sb04g027490.1, Sb03g032650.1, Sb01g044230.2, Sb01g044230.1, Sb01g030750.1, Sb06g020950.1, Sb03g025820.1, Sb03g027270.1, Sb03g028120.1, Sb03g028368.1, Sb03g030500.1, Sb03g030830.1, Sb03g031360.1, Sb03g035010.1, Sb03g037790.1, Sb02g003720.1, Sb01g043050.1, Sb01g043050.2, Sb02g009120.1, Sb02g009120.2, Sb02g009130.1, Sb02g009140.1, Sb02g009150.1, Sb02g042560.1, Sb02g043840.1, Sb01g003860.1, Sb01g046840.1, Sb01g005650.1, Sb01g005670.1, Sb01g005680.1, Sb01g047410.1, Sb01g047440.1, Sb01g013750.1, Sb01g020910.1, Sb10g000870.1, Sb10g001950.1, Sb10g005010.1, Sb10g007540.1, Sb10g007950.1, Sb10g008130.1, Sb10g009910.1, Sb10g023320.1, Sb10g023770.1, Sb10g026830.1, Sb10g026830.2, Sb10g030060.1, Sb10g030060.2, Sb10g030720.1, Sb10g030720.2, Sb09g026670.1, Sb09g026680.1, Sb09g029900.1, Sb09g030660.1, Sb08g004300.1, Sb08g012570.1, Sb08g017570.1, Sb08g017577.1, Sb07g020190.1, Sb01g031520.1, Sb01g031520.2, Sb06g021560.1, Sb06g032700.1, Sb06g032700.2, Sb06g032740.1, Sb05g026170.1, Sb01g035620.1, Sb04g006830.1, Sb04g007170.1, Sb04g007320.1, Sb04g007320.2, Sb01g036780.1, Sb04g027890.1, Sb04g030490.1, Sb04g030980.1, Sb04g033360.1, Sb04g035230.1, Sb04g036320.1, Sb04g036320.2, Sb03g001130.1, Sb10g002100.1, Sb04g000350.1
